Organism: Tripterygium wilfordii
Source: MapMan bin assignment (PLAZA 5.0)

Component COP1 (3):
TWI18G0734, TWI63G1521, TWI36G1526

Regulator component SPA (2):
TWI60G0969, TWI15G1098

MapMan bin: External stimuli response > light > red/far red light > substrate adaptor module of CUL4-DDB1 ubiquitin ligase complex
Identifier: 26.1.1.3
Parent bin: External stimuli response > light > red/far red light
Child terms with annotated genes: External stimuli response > light > red/far red light > substrate adaptor module of CUL4-DDB1 ubiquitin ligase complex > component COP1 (3); External stimuli response > light > red/far red light > substrate adaptor module of CUL4-DDB1 ubiquitin ligase complex > regulator component SPA (2)
